UTP and CTP de novo biosynthesis

Organism: Synechococcus elongatus PCC 7942
Source: SynelCyc 26.5
This pathway was predicted computationally in this organism.

Reaction steps:
1. ATP + UMP => ADP + UDP (EC 2.7.4.22, 2.7.4.14; RXN-12002)
   enzyme: Bifunctional pantoate ligase/cytidylate kinase, encoded by panC/cmk (SYNPCC7942_1151); located in cytosol
   enzyme: Uridylate kinase, encoded by pyrH (SYNPCC7942_0506); located in cytosol
2. UDP + ATP => UTP + ADP (EC 2.7.4.6; UDPKIN-RXN)
   enzyme: Nucleoside-diphosphate kinase, encoded by ndk (SYNPCC7942_2497); located in cytosol
3. ATP + UTP + L-glutamine + H2O => 2 H+ + ADP + phosphate + CTP + L-glutamate (EC 6.3.4.2; CTPSYN-RXN)
   enzyme: CTP synthase, encoded by pyrG (SYNPCC7942_1954)

Genes (4): panC/cmk, pyrH, ndk, pyrG

Identifier: PWY-7176
Pathway class: Pyrimidine Ribonucleotide De Novo Biosynthesis
Part of: superpathway of pyrimidine ribonucleotides de novo biosynthesis; superpathway of pyrimidine nucleobases salvage
Linked pathways: UMP -> UMP biosynthesis
Evidence: computational
